Organism: Chlamydomonas reinhardtii
Source: MapMan bin assignment (PLAZA 5.0)

Genes assigned to this bin (1):
- CHLRE_17g715900v5 (uncharacterized protein)

MapMan bin: Coenzyme metabolism > tetrahydrofolate metabolism > dihydrofolate reductase
Identifier: 7.5.5
Parent bin: Coenzyme metabolism > tetrahydrofolate metabolism
